External stimuli response > salinity > SOS (Salt Overly Sensitive) signalling pathway > pyridoxal kinase (SOS4/SNO1)
Setaria italica, MapMan bin assignment (PLAZA 5.0)

Identifier: 26.6.1.3
Parent bin: External stimuli response > salinity > SOS (Salt Overly Sensitive) signalling pathway

Genes assigned to this bin (1):
- Seita.3G379000
